Purine nucleoside salvage in Rugosimonospora africana

Class: Purine metabolism. Proteins placed by automatic annotation (unreviewed entries).

Member: purine-nucleoside phosphorylase (EC 2.4.2.1). Genes: Raf01_09830 (A0A8J3QLJ7)
  a purine D-ribonucleoside + phosphate = a purine nucleobase + alpha-D-ribose 1-phosphate [RHEA:19805]
